Organism: Nakamurella aerolata. Proteins placed by automatic annotation (unreviewed entries).

Sub-pathway: L-seryl-tRNA(Sec) from L-serine and tRNA(Sec)
Step 1 of 1: serine--tRNA ligase (EC 6.1.1.11). Genes: serS (HKD39_15045, A0A849AEV3)
  tRNA(Sec) + L-serine + ATP = L-seryl-tRNA(Sec) + AMP + diphosphate + H(+) [RHEA:42580]
  tRNA(Ser) + L-serine + ATP = L-seryl-tRNA(Ser) + AMP + diphosphate + H(+) [RHEA:12292]

Sub-pathway: selenocysteinyl-tRNA(Sec) from L-seryl-tRNA(Sec) (bacterial route)
Step 1 of 1: L-seryl-tRNA(Sec) selenium transferase (EC 2.9.1.1). Genes: selA (HKD39_10985, A0A849A6Q0)
  L-seryl-tRNA(Sec) + selenophosphate + H(+) = L-selenocysteinyl-tRNA(Sec) + phosphate [RHEA:22728]

Pathway: selenocysteinyl-tRNA(Sec) biosynthesis (aminoacyl-trna biosynthesis) in Nakamurella aerolata.
